(S)-allantoin degradation in Streptomyces yokosukanensis

Class: Nitrogen metabolism. Proteins placed by automatic annotation (unreviewed entries).

Sub-pathway: (S)-ureidoglycolate from allantoate (aminidohydrolase route)
Step 1 of 1: allantoicase (EC 3.5.3.4). Genes: alc (AQI95_19390, A0A101P4D7)
  allantoate + H2O = (S)-ureidoglycolate + urea [RHEA:11016]
